Organism: Candidatus Nitronauta litoralis, genome GCA_015698285.1 (Other_Bacteria); 23 of 26 orthologous groups of one pathway present.

- AlaS, Alanyl-tRNA synthetase (COG0013; EC 6.1.1.7): G3M70_17570 (QPJ63588.1, 877 aa)
- AsnS, Aspartyl/asparaginyl-tRNA synthetase (COG0017; EC 6.1.1.22): G3M70_01385 (QPJ60609.1, 466 aa)
- ArgS, Arginyl-tRNA synthetase (COG0018; EC 6.1.1.19): G3M70_16990 (QPJ63478.1, 554 aa)
- AspS, Aspartyl-tRNA synthetase (COG0173; EC 6.1.1.12): G3M70_00040 (QPJ60366.1, 588 aa)
- CysS, Cysteinyl-tRNA synthetase (COG0215; EC 6.1.1.16): G3M70_08760 (QPJ61959.1, 478 aa)
- GatA, Asp-tRNAAsn/Glu-tRNAGln amidotransferase A subunit or related amidase (COG0154; EC 6.3.5.7): G3M70_01210 (QPJ60577.1, 483 aa)
- GatB, Asp-tRNAAsn/Glu-tRNAGln amidotransferase B subunit (COG0064): G3M70_12370 (QPJ62624.1, 479 aa)
- GatC, Asp-tRNAAsn/Glu-tRNAGln amidotransferase C subunit (COG0721): G3M70_01215 (QPJ60578.1, 95 aa)
- GlyS, Glycyl-tRNA synthetase beta subunit (COG0751; EC 6.1.1.14): G3M70_05360 (QPJ61347.1, 693 aa)
- GlyQ, Glycyl-tRNA synthetase alpha subunit (COG0752; EC 6.1.1.14): G3M70_09095 (QPJ62020.1, 296 aa)
- HisS, Histidyl-tRNA synthetase (COG0124; EC 6.1.1.21): G3M70_15890 (QPJ63275.1, 417 aa)
- IleS, Isoleucyl-tRNA synthetase (COG0060; EC 6.1.1.5): G3M70_14660 (QPJ63049.1, 933 aa)
- LeuS, Leucyl-tRNA synthetase (COG0495; EC 6.1.1.4): G3M70_03030 (QPJ60916.1, 831 aa)
- LysU, Lysyl-tRNA synthetase (class II) (COG1190; EC 6.1.1.6): G3M70_01290 (QPJ60591.1, 501 aa)
- MetG, Methionyl-tRNA synthetase (COG0143; EC 6.1.1.10): G3M70_14775 (QPJ63070.1, 645 aa)
- PheS, Phenylalanyl-tRNA synthetase alpha subunit (COG0016; EC 6.1.1.20): G3M70_05275 (QPJ61332.1, 335 aa)
- PheT, Phenylalanyl-tRNA synthetase beta subunit (COG0072; EC 6.1.1.20): G3M70_01260 (QPJ60586.1, 695 aa)
- ProS, Prolyl-tRNA synthetase (COG0442; EC 6.1.1.15): G3M70_12630 (QPJ62674.1, 569 aa)
- SerS, Seryl-tRNA synthetase (COG0172; EC 6.1.1.11): G3M70_05950 (QPJ61452.1, 428 aa)
- TrpS, Tryptophanyl-tRNA synthetase (COG0180; EC 6.1.1.2): G3M70_14655 (QPJ63048.1, 328 aa)
- TyrS, Tyrosyl-tRNA synthetase (COG0162; EC 6.1.1.1): G3M70_10205 (QPJ62222.1, 403 aa)
- ThrS, Threonyl-tRNA synthetase (COG0441; EC 6.1.1.3): G3M70_05250 (QPJ61328.1, 588 aa)
- ValS, Valyl-tRNA synthetase (COG0525; EC 6.1.1.9): G3M70_08140 (QPJ61848.1, 885 aa)
Not found in this genome: GRS1 (COG0423), LysS (COG1384), SepRS (COG2024)

Pathway or system: Aminoacyl-tRNA synthetases.
